Pathway: Riboflavin metabolism - Streptomyces parvus
KEGG pathway spaz00740
Organism: Streptomyces parvus (Prokaryotes > Bacteria > Actinomycetota > Streptomyces)
Genes are placed on KEGG's reference pathway by orthology. The organism may not use every step.
Only part of this genome's gene assignments is listed here.
Class: Metabolism > Metabolism of cofactors and vitamins

Reactions
2,5-Diamino-6-(5-phospho-D-ribosylamino)pyrimidin-4(3H)-one => 5-Amino-6-(5'-phosphoribosylamino)uracil. 2,5-Diamino-6-(5-phospho-D-ribosylamino)pyrimidin-4(3H)-one + H2O <=> 5-Amino-6-(5'-phosphoribosylamino)uracil + Ammonia (R03459, EC 3.5.4.26). Catalysed by diaminohydroxyphosphoribosylaminopyrimidine deaminase / 5-amino-6-(5-phosphoribosylamino)uracil reductase: ribD (ABXI76_31695).
5-Amino-6-(5'-phosphoribosylamino)uracil => 5-Amino-6-(5'-phospho-D-ribitylamino)uracil. 5-Amino-6-(5'-phospho-D-ribitylamino)uracil + NADP+ <=> 5-Amino-6-(5'-phosphoribosylamino)uracil + NADPH + H+ (R03458, EC 1.1.1.193). Catalysed by diaminohydroxyphosphoribosylaminopyrimidine deaminase / 5-amino-6-(5-phosphoribosylamino)uracil reductase: ribD.
5-Amino-6-(1-D-ribitylamino)uracil + L-3,4-Dihydroxybutan-2-one 4-phosphate => 6,7-Dimethyl-8-(D-ribityl)lumazine. 5-Amino-6-(1-D-ribitylamino)uracil + L-3,4-Dihydroxybutan-2-one 4-phosphate <=> 6,7-Dimethyl-8-(D-ribityl)lumazine + 2 H2O + Orthophosphate (R04457, EC 2.5.1.78). Catalysed by 6,7-dimethyl-8-ribityllumazine synthase: ribH (ABXI76_31715).

Modules complete in this genome
Riboflavin biosynthesis, plants and bacteria, GTP => riboflavin/FMN/FAD (M00125)
